L-rhamnose degradation in Companilactobacillus bobalius DSM 19674

Class: Carbohydrate degradation. Proteins placed by automatic annotation (unreviewed entries).

Sub-pathway: glycerone phosphate from L-rhamnose
Step 1 of 3: L-rhamnose isomerase (EC 5.3.1.14). Genes: rhaA (FC78_GL001987, A0A0R1KSW7)
  L-rhamnopyranose = L-rhamnulose [RHEA:23160]
Step 2 of 3: rhamnulokinase (EC 2.7.1.5). Genes: rhaB (FC78_GL001988, A0A0R1KIP3)
  L-rhamnulose + ATP = L-rhamnulose 1-phosphate + ADP + H(+) [RHEA:20117]
Step 3 of 3: rhamnulose-1-phosphate aldolase (EC 4.1.2.19). Genes: rhaD (FC78_GL001986, A0A0R1KR47)
  L-rhamnulose 1-phosphate = (S)-lactaldehyde + dihydroxyacetone phosphate [RHEA:19689]
